One subsystem of EMBL GEMs Rhodopseudomonas palustris JSC 3b, a genome-scale metabolic model of Rhodopseudomonas palustris JSC 3b: 9 reactions and 5 genes.
The model file names no subsystems; reactions are grouped by the subsystem or pathway that their identifiers have in BiGG, VMH, KEGG or MetaCyc, so a group may be only a fragment of its pathway.

- L-Arginine + H2O => Urea + L Ornithine in the cytosol. Arginase (EC 3.5.3.1), encoded by WP_027276972.1.
- Carbamoyl phosphate + L Ornithine <=> L-Citrulline + H+ + Phosphate in the cytosol. Ornithine carbamoyltransferase (EC 2.1.3.3), encoded by WP_037268419.1.
- 2,3-diketo-5-methylthio-1-phosphopentane <=> H+ + 2 hydroxy 3 keto 5 methylthiopentenyl 1 phosphate in the cytosol. 2 3 diketo 5 methylthiopentyl 1 phosphate enolase (EC 3.1.3.77, 5.3.2.5), encoded by WP_027276703.1.
- H2O + 2 hydroxy 3 keto 5 methylthiopentenyl 1 phosphate => H+ + Phosphate + 1 2 dihydroxy 3 keto 5 methylthiopentene in the cytosol. 2 hydroxy 3 keto 5 methylthiopentenyl 1 phosphate phophatase, no gene assigned.
- L-Glutamate + 3-(Imidazol-4-yl)-2-oxopropyl phosphate => 2-Oxoglutarate + H+ + L-Histidinol phosphate in the cytosol. Histidinol phosphate transaminase (EC 2.6.1.9), encoded by WP_027279089.1.
- H2O + S-Ribosyl-L-homocysteine => L-Homocysteine + D-Ribose in the cytosol. 5 deoxyribos 5 ylhomocysteinase (EC 4.4.1.21), no gene assigned.
- L-Aspartate + 2-keto-4-methylthiobutyrate => L-Methionine + Oxaloacetate in the cytosol. 2 keto 4 methylthiobutyrate transamination, no gene assigned.
- Hydrogen peroxide + L-Methionine => H2O + L methionine R oxide in the cytosol. L methionine R oxide  H2O2, encoded by WP_027276531.1.
- Reduced thioredoxin + L methionine R oxide => H2O + L-Methionine + Oxidized thioredoxin in the cytosol. L methionine R oxide reductase  trdrd, encoded by WP_027276531.1.

Genes: WP_027276972.1, WP_027276703.1, WP_027279089.1, WP_027276531.1, WP_037268419.1

Subsystem: Amino acids and related molecules